Protein homeostasis > ubiquitin-proteasome system > ubiquitin-fold protein conjugation > ubiquitin conjugation (ubiquitylation) > ubiquitin-ligase E3 activities > U-Box E3 ligase activities
Chenopodium quinoa, MapMan bin assignment (MapMan store resource 546)

Identifier: 19.2.2.1.4.2
Parent bin: Protein homeostasis > ubiquitin-proteasome system > ubiquitin-fold protein conjugation > ubiquitin conjugation (ubiquitylation) > ubiquitin-ligase E3 activities
Child terms with annotated genes: Protein homeostasis > ubiquitin-proteasome system > ubiquitin-fold protein conjugation > ubiquitin conjugation (ubiquitylation) > ubiquitin-ligase E3 activities > U-Box E3 ligase activities > group-II ligase (38); Protein homeostasis > ubiquitin-proteasome system > ubiquitin-fold protein conjugation > ubiquitin conjugation (ubiquitylation) > ubiquitin-ligase E3 activities > U-Box E3 ligase activities > group-III ligase (16); Protein homeostasis > ubiquitin-proteasome system > ubiquitin-fold protein conjugation > ubiquitin conjugation (ubiquitylation) > ubiquitin-ligase E3 activities > U-Box E3 ligase activities > bifunctional co-chaperone and E3 ubiquitin ligase (CHIP) (2)

Protein homeostasis > ubiquitin-proteasome system > ubiquitin-fold protein conjugation > ubiquitin conjugation (ubiquitylation) > ubiquitin-ligase E3 activities > U-Box E3 ligase activities > group-II ligase (38):
- aur62003040-ra
- aur62005298-ra
- aur62042575-ra
- aur62004065-ra
- aur62001175-ra
- aur62022150-ra
- aur62014020-ra
- aur62009592-ra
- aur62024136-ra
- aur62007677-ra
- aur62038269-ra
- aur62007578-ra
- aur62035142-ra
- aur62032366-ra
- aur62024693-ra
- aur62032080-ra
- aur62037220-ra
- aur62008281-ra
- aur62005592-ra
- aur62041812-ra
- aur62041853-ra
- aur62038656-ra
- aur62039488-ra
- aur62007848-ra
- aur62042847-ra
- aur62024853-ra
- aur62026832-ra
- aur62005368-ra
- aur62042578-ra
- aur62020149-ra
- aur62031041-ra
- aur62030985-ra
- aur62000655-ra
- aur62011849-ra
- aur62003956-ra
- aur62001630-ra
- aur62008231-ra
- aur62001806-ra

Protein homeostasis > ubiquitin-proteasome system > ubiquitin-fold protein conjugation > ubiquitin conjugation (ubiquitylation) > ubiquitin-ligase E3 activities > U-Box E3 ligase activities > group-III ligase (16):
- aur62001555-ra
- aur62001556-ra
- aur62003612-ra
- aur62010239-ra
- aur62012553-ra
- aur62013222-ra
- aur62013534-ra
- aur62014646-ra
- aur62020225-ra
- aur62020226-ra
- aur62030729-ra
- aur62030730-ra
- aur62034998-ra
- aur62036368-ra
- aur62036370-ra
- aur62037468-ra

Protein homeostasis > ubiquitin-proteasome system > ubiquitin-fold protein conjugation > ubiquitin conjugation (ubiquitylation) > ubiquitin-ligase E3 activities > U-Box E3 ligase activities > bifunctional co-chaperone and E3 ubiquitin ligase (CHIP) (2):
- aur62001176-ra
- aur62022149-ra
